EMBL GEMs Poseidonocella pacifica DSM 29316: Propanoate metabolism
Organism: Poseidonocella pacifica DSM 29316
3 reactions and 2 genes.
The model file names no subsystems; reactions are grouped by the subsystem or pathway that their identifiers have in BiGG, VMH, KEGG or MetaCyc, so a group may be only a fragment of its pathway.

reaction | equation | compartment | EC | gene rule | PMID
ACS2: Acetyl-CoA synthase (propionate) | ATP + CoA + Propionate (n-C3:0) → AMP + Propanoyl-CoA + Diphosphate | cytosol | 6.2.1.17 | WP_092060784.1 | -
PPCOAC: Propionyl-CoA carboxylase | ATP + Bicarbonate + Propanoyl-CoA → ADP + H+ + (S)-Methylmalonyl-CoA + Phosphate | cytosol | 6.4.1.3 | WP_092064092.1 | -
MMTSAO: (S)-Methylmalonate semialdehyde:NAD+ oxidoreductase (CoA-propanoylating) | CoA + NAD+ + (S)-Methylmalonate semialdehyde → CO2 + NADH + Propanoyl-CoA | cytosol | 1.2.1.27 | - | -

Genes: WP_092060784.1, WP_092064092.1